# Lysine degradation - Leuconostoc kimchii
KEGG pathway lki00310
Organism: Leuconostoc kimchii (Prokaryotes > Bacteria > Bacilli > Leuconostoc)
The steps and any description are KEGG's general ones. This genome's genes are matched to them by orthology.
Only part of this genome's gene assignments is listed here.
Class: Metabolism > Amino acid metabolism

Reactions
- 5-Oxopentanoate <=> Glutarate. 5-Oxopentanoate + NAD+ + H2O <=> Glutarate + NADH + H+ (R02401, EC 1.2.1.20). Catalysed by succinate-semialdehyde dehydrogenase / glutarate-semialdehyde dehydrogenase: LKI_08010.
- Enzyme N6-(dihydrolipoyl)lysine => Enzyme N6-(lipoyl)lysine. Enzyme N6-(dihydrolipoyl)lysine + NAD+ <=> Enzyme N6-(lipoyl)lysine + NADH + H+ (R07618, EC 1.8.1.4). Catalysed by dihydrolipoyl dehydrogenase: LKI_02935.
